Phytohormone action > cytokinin
Glycine max, MapMan bin assignment (PLAZA 5.0)

Identifier: 11.4
Parent bin: Phytohormone action
Child terms with annotated genes: Phytohormone action > cytokinin > biosynthesis (34); Phytohormone action > cytokinin > perception and signal transduction (75); Phytohormone action > cytokinin > conjugation and degradation (23); Phytohormone action > cytokinin > transport (8)

Phytohormone action > cytokinin > biosynthesis (34):
LOC100803964, IPT, LOC100792663, LOC100788087, LOC100799520, LOC100815735, LOC100810030, Glyma.14G097200, LOC100782474, LOC100819765, LOC100814612, LOC100306704, LOC100811032, LOC100816928, LOC100810349, LOC100780273, LOC100815440, LOC100778430, LOC100812928, LOC100791145, LOC100785143, LOC100802378, LOC100819644, LOC100777757, LOC100783827,
LOC100813761, LOC100799145, LOC100817288, LOC100811156, LOC121173984, LOC100782787, LOC100787375, LOC100785484, Glyma.08G364900

Phytohormone action > cytokinin > perception and signal transduction (75):
- Glyma.03G148600
- Glyma.07G015600
- Glyma.07G253100
- Glyma.08G046700
- Glyma.15G236200
- Glyma.18G010800
- LOC100305640 (histidine-containing phosphotransmitter 1-like protein)
- LOC100305926 (uncharacterized LOC100305926)
- LOC100306152 (response regulator ARR6-like)
- LOC100306589 (uncharacterized LOC100306589)
- LOC100306665 (uncharacterized LOC100306665)
- LOC100499827 (uncharacterized LOC100499827)
- LOC100500044 (uncharacterized LOC100500044)
- LOC100527518 (uncharacterized LOC100527518)
- LOC100527828 (uncharacterized LOC100527828)
- LOC100776020 (histidine-containing phosphotransfer protein 1)
- LOC100776075 (two-component response regulator ARR12)
- LOC100776599 (histidine kinase 4)
- LOC100776798 (histidine kinase 3)
- LOC100777171 (two-component response regulator ARR12)
- LOC100777831 (pseudo histidine-containing phosphotransfer protein 6)
- LOC100778324 (two-component response regulator ARR11)
- LOC100778707 (two-component response regulator ARR17-like)
- LOC100779833 (two-component response regulator ARR5)
- LOC100780856 (histidine-containing phosphotransfer protein 4)
- LOC100781087 (two-component response regulator ARR2)
- LOC100781102 (two-component response regulator ARR2)
- LOC100781655 (histidine kinase 2)
- LOC100786187 (two-component response regulator ORR9)
- LOC100787436 (two-component response regulator ORR9)
- LOC100787544 (histidine-containing phosphotransfer protein 1)
- LOC100787696 (two-component response regulator ARR5)
- LOC100788079 (two-component response regulator ARR9-like)
- LOC100789608 (pseudo histidine-containing phosphotransfer protein 6)
- LOC100789894 (histidine kinase 4)
- LOC100790376 (histidine kinase CKI1)
- LOC100790440 (two-component response regulator ORR9)
- LOC100793391 (two-component response regulator ORR21)
- LOC100793913 (two-component response regulator ARR12)
- LOC100794149 (histidine-containing phosphotransfer protein 4)
- LOC100795697 (two-component response regulator ARR12)
- LOC100796843 (two-component response regulator ARR5)
- LOC100797421 (two-component response regulator ARR11)
- LOC100798055 (histidine-containing phosphotransfer protein 4)
- LOC100800310 (histidine-containing phosphotransfer protein 4)
- LOC100801334 (two-component response regulator ORR9)
- LOC100801546 (histidine kinase 3)
- LOC100803040 (two-component response regulator ARR10)
- LOC100803400 (histidine-containing phosphotransfer protein 1)
- LOC100803879 (two-component response regulator ARR12)
- LOC100804165 (two-component response regulator ARR9)
- LOC100804937 (two-component response regulator ORR21)
- LOC100805107 (histidine kinase 2)
- LOC100806394 (two-component response regulator ARR11)
- LOC100807822 (two-component response regulator ARR12)
- LOC100809002 (two-component response regulator ARR12)
- LOC100809583 (two-component response regulator ARR2)
- LOC100813204 (histidine kinase 4)
- LOC100814494 (two-component response regulator ARR9-like)
- LOC100814930 (two-component response regulator ARR2)
- LOC100814937 (pseudo histidine-containing phosphotransfer protein 6)
- LOC100817125 (two-component response regulator ORR21)
- LOC100817681 (histidine-containing phosphotransfer protein 1)
- LOC100817844 (histidine-containing phosphotransfer protein 1)
- LOC100818481 (histidine kinase 4)
- LOC100818762 (two-component response regulator ARR9-like)
- LOC100819165 (two-component response regulator ARR6)
- LOC102659569 (two-component response regulator ARR14)
- LOC102662017 (two-component response regulator ARR2)
- LOC102662773 (two-component response regulator ARR2)
- LOC102663041 (uncharacterized LOC102663041)
- LOC102663776 (two-component response regulator ARR1)
- LOC102668782 (histidine-containing phosphotransfer protein 1)
- LOC102670292 (uncharacterized LOC102670292)
- LOC102670418 (two-component response regulator ARR14)

Phytohormone action > cytokinin > conjugation and degradation (23):
- LOC100791410 (zeatin O-glucosyltransferase)
- LOC100797928 (cytokinin dehydrogenase 3)
- CKX3 (cytokinin dehydrogenase 3-like)
- LOC100800722 (cytokinin dehydrogenase 6)
- LOC100777568 (cytokinin dehydrogenase 1)
- LOC100804431 (cytokinin dehydrogenase 3)
- LOC100790584 (cytokinin dehydrogenase 5)
- LOC100791957 (zeatin O-glucosyltransferase)
- LOC100788235 (zeatin O-glucosyltransferase)
- LOC100793158 (cytokinin dehydrogenase 3)
- LOC100816566 (cytokinin dehydrogenase 7)
- LOC100783479 (zeatin O-glucosyltransferase)
- LOC100782645 (cytokinin dehydrogenase 3)
- CKX1 (cytokinin dehydrogenase 1-like)
- LOC100808553 (cytokinin dehydrogenase 3)
- LOC100816815 (cytokinin dehydrogenase 3)
- Glyma.06G028900
- LOC100797430 (cytokinin dehydrogenase 6)
- LOC100783374 (cytokinin dehydrogenase 7)
- LOC100795849 (cytokinin dehydrogenase 7)
- LOC100808619 (cytokinin dehydrogenase 6)
- LOC100799527 (zeatin O-glucosyltransferase)
- LOC100784697 (zeatin O-glucosyltransferase)

Phytohormone action > cytokinin > transport (8):
LOC100792991, LOC100783696, LOC100810165, LOC100781419, LOC100797574, LOC100794774, LOC100780191, LOC100776279
